One subsystem of Gut microbiome atlas model msp_0672, a genome-scale metabolic model of unclassified Opitutae (metagenomic species pangenome msp_0672): 3 reactions.
The model file names no subsystems; reactions are grouped by the subsystem or pathway that their identifiers have in BiGG, VMH, KEGG or MetaCyc, so a group may be only a fragment of its pathway.

reaction | equation | compartment | EC | gene rule | PMID
Geranylgeranyl-diphosphate:geranylgeranyl-diphosphate | 2 Geranylgeranyl diphosphate => PPi + Prephytoene diphosphate | cytosol | 2.5.1.32 | - | -
prephytoene diphosphate:geranylgeranyl-diphosphate | Prephytoene diphosphate => PPi + 15-cis-Phytoene | cytosol | 2.5.1.32 | - | -
prephytoene diphosphate:geranylgeranyl-diphosphate | Prephytoene diphosphate => PPi + Phytoene | cytosol | 2.5.1.32 | - | -

Subsystem: Carotenoid biosynthesis